Flavin biosynthesis

Organism: Corymbia citriodora
Source: Plant Reactome R-CCI-1119379; GO: FAD biosynthetic process (GO:0006747)

Inferred computationally, by protein orthology, from the curated rice pathway; names of forms and residue numbers follow that pathway's proteins.

Part of: Cofactor biosyntheses

Steps in order:

Reaction 1: GTP cyclohydrolase II
Reaction: 3 H2O + GTP -> 2,5-diamino-6-(ribosylamino)-4-(3H)-pyrimidinone 5'-phosphate + PPi + HCOOH
Location: cytosol
Enzyme or catalyst: GTP cyclohydrolase II, GTP cyclohydrolase II activity (EC 3.5.4.25)
Where:
  2,5-diamino-6-(ribosylamino)-4-(3H)-pyrimidinone 5'-phosphate = 2,5-diamino-4-hydroxy-6-(5-phosphoribosylamino)pyrimidine
  HCOOH = formate
  GTP cyclohydrolase II = any of Homologues of riboflavin biosynthesis protein ribAB (LOC_OS02G36340.1), gene-BT93_J1365
  Homologues of riboflavin biosynthesis protein ribAB (LOC_OS02G36340.1) = any of gene-BT93_H0866, gene-BT93_H3390, gene-BT93_L1419
Leads to: step 2

Reaction 2: diaminohydroxyphosphoribosylaminopyrimidine deaminase
Reaction: 2,5-diamino-6-(ribosylamino)-4-(3H)-pyrimidinone 5'-phosphate + H2O -> 5-amino-6-(5'-phosphoribosylamino)uracil + NH3
Location: cytosol
Enzyme or catalyst: Homologues of riboflavin biosynthesis protein ribD (LOC_OS03G02600.1), diaminohydroxyphosphoribosylaminopyrimidine deaminase activity (EC 3.5.4.26)
Where:
  5-amino-6-(5'-phosphoribosylamino)uracil = 5-amino-6-(5-phospho-beta-D-ribosylamino)uracil
  Homologues of riboflavin biosynthesis protein ribD (LOC_OS03G02600.1) = any of gene-BT93_D0952, gene-BT93_H2355
Leads to: step 3

Reaction 3: 5-amino-6-(5-phosphoribosylamino)uracil reductase
Reaction: 5-amino-6-(5'-phosphoribosylamino)uracil + NADPH + H+ -> 5-amino-6-(5'-phosphoribitylamino)uracil + NADP+
Location: cytosol
Enzyme or catalyst: Homologues of riboflavin biosynthesis protein ribD (LOC_OS03G02600.1), 5-amino-6-(5-phosphoribosylamino)uracil reductase activity (EC 1.1.1.193)
Where:
  5-amino-6-(5'-phosphoribitylamino)uracil = 5-amino-6-(5-phospho-D-ribitylamino)uracil

Reaction 4: riboflavin synthase
Reaction: 6,7-dimethyl-8-(1-D-ribityl)lumazine -> 5-amino-6-ribitylamino-2,4(1H,3H)-pyrimidinedione + RIB
Location: cytosol
Enzyme or catalyst: Homologues of riboflavin synthase (LOC_OS04G42000.1), riboflavin synthase activity (EC 2.5.1.9)
Where:
  5-amino-6-ribitylamino-2,4(1H,3H)-pyrimidinedione = 5-amino-6-(D-ribitylamino)uracil
  RIB = riboflavin(1-)
  Homologues of riboflavin synthase (LOC_OS04G42000.1) = any of gene-BT93_F3396, gene-BT93_F3374
Leads to: step 5

Reaction 5: riboflavin kinase
Reaction: RIB + ATP -> FMN + ADP
Location: cytosol
Enzyme or catalyst: riboflavin kinase, riboflavin kinase activity (EC 2.7.1.26)
Where:
  riboflavin kinase = any of Homologues of haloacid dehalogenase-like hydrolase domain-containing protein 1A (LOC_OS10G32730.1), gene-BT93_G2024
  Homologues of haloacid dehalogenase-like hydrolase domain-containing protein 1A (LOC_OS10G32730.1) = any of gene-BT93_L5808, gene-BT93_L5809, gene-BT93_G0467, gene-BT93_G0466
Leads to: step 6

Reaction 6: FAD synthetase
Reaction: FMN + ATP -> FAD + PPi
Location: cytosol
Enzyme or catalyst: gene-BT93_G2024, FMN adenylyltransferase activity (EC 2.7.7.2)

Members (13): gene-BT93_D0952, gene-BT93_F3374, gene-BT93_F3396, gene-BT93_G0466, gene-BT93_G0467, gene-BT93_G2024, gene-BT93_H0866, gene-BT93_H2355, gene-BT93_H3390, gene-BT93_J1365, gene-BT93_L1419, gene-BT93_L5808, gene-BT93_L5809